# D-Amino acid metabolism - Alistipes indistinctus
KEGG pathway ait00470
Organism: Alistipes indistinctus (Prokaryotes > Bacteria > Bacteroidota > Alistipes)
Genes are placed on KEGG's reference pathway by orthology. The organism may not use every step.
Class: Metabolism > Metabolism of other amino acids

[Reactions]
- L-Alanine <=> D-Alanine (R00401, EC 5.1.1.1). Catalysed by Alr-MurF fusion protein: mur_alr (AI2BBH_18450).
- D-Alanine => D-Alanyl-D-alanine. ATP + 2 D-Alanine <=> ADP + Orthophosphate + D-Alanyl-D-alanine (R01150, EC 6.3.2.4). Catalysed by D-alanine-D-alanine ligase: ddl (AI2BBH_23780).
- D-Glutamine => D-Glutamate. D-Glutamine + H2O <=> D-Glutamate + Ammonia (R01579, EC 3.5.1.2). Catalysed by glutaminase: glsA (AI2BBH_23030).
- D-Glutamate => UDP-N-acetylmuramoyl-L-alanyl-D-glutamate. ATP + UDP-N-acetylmuramoyl-L-alanine + D-Glutamate <=> ADP + Orthophosphate + UDP-N-acetylmuramoyl-L-alanyl-D-glutamate (R02783, EC 6.3.2.9). Catalysed by UDP-N-acetylmuramoylalanine--D-glutamate ligase: murD (AI2BBH_03950).
- L-Glutamate <=> D-Glutamate (R00260, EC 5.1.1.3). Catalysed by glutamate racemase: murI (AI2BBH_15260).
- LL-2,6-Diaminoheptanedioate <=> meso-2,6-Diaminoheptanedioate (R02735, EC 5.1.1.7). Catalysed by diaminopimelate epimerase: dapF (AI2BBH_11030).
- meso-2,6-Diaminoheptanedioate => L-Lysine. meso-2,6-Diaminoheptanedioate <=> L-Lysine + CO2 (R00451, EC 4.1.1.20). Catalysed by diaminopimelate decarboxylase: lysA (AI2BBH_21200).
